Lipid IV(A) biosynthesis in Aquimixticola soesokkakensis

Class: Glycolipid biosynthesis. Proteins placed by automatic annotation (unreviewed entries).

Sub-pathway: lipid IV(A) from (3R)-3-hydroxytetradecanoyl-[acyl-carrier-protein] and UDP-N-acetyl-alpha-D-glucosamine
Step 1 of 6: acyl-[acyl-carrier-protein]--UDP-N-acetylglucosamine O-acyltransferase (EC 2.3.1.129). Genes: lpxA (AQS8620_01501, A0A1Y5SGI6)
  a (3R)-hydroxyacyl-[ACP] + UDP-N-acetyl-alpha-D-glucosamine = a UDP-3-O-[(3R)-3-hydroxyacyl]-N-acetyl-alpha-D-glucosamine + holo-[ACP] [RHEA:67812]
Step 2 of 6: UDP-3-O-acyl-N-acetylglucosamine deacetylase (EC 3.5.1.108). Genes: lpxC (AQS8620_01204, A0A1Y5S8Y0)
  a UDP-3-O-[(3R)-3-hydroxyacyl]-N-acetyl-alpha-D-glucosamine + H2O = a UDP-3-O-[(3R)-3-hydroxyacyl]-alpha-D-glucosamine + acetate [RHEA:67816]
Step 6 of 6: tetraacyldisaccharide 4'-kinase (EC 2.7.1.130). Genes: lpxK (AQS8620_03258, A0A1Y5TPD5)
  a lipid A disaccharide + ATP = a lipid IVA + ADP + H(+) [RHEA:67840]
